Glycoside Hydrolase family GH2_1

CAZy family.
Mechanism: Retaining e
Clan: GH-A
3D Structure Status: ( β / α ) 8 barrel
Catalytic Nucleophile/Base: Glu (experimental)
Catalytic Proton Donor: Glu (experimental)

Activities (name, then the residues and bonds around the reacting bond, then the reactant):
EC 3.2.1.23: b-galactosidase [bDGalp 1,X alcohol H2O
EC 3.2.1.108: lactose b-1,4-galactosidase [bDGalp 1,4 DGlcp] H2O
EC 3.2.1.-: a-L-arabinopyranosidase [aLArap 1,X alcohol H2O
EC 3.2.1.-: agarose exo-b-1,4-galactosidase [bDGalp 1,4 aLGalp36An 1,3 bDGalp H2O
Characterized enzymes:
β-galactosidase (BgaA; BF1738), EC 3.2.1.23 - Bacteroides fragilis YCH46; GenBank BAD48485.1; UniProt G8K035, Q84ID4
β-galactosidase (Lacz_13;BoGH2A;BACOVA_02645;Bovatus_03065), EC 3.2.1.23 - Bacteroides ovatus ATCC 8483; GenBank ALJ47673.1
β-galactosidase (BT0461; BT_0461), EC 3.2.1.23 - Bacteroides thetaiotaomicron VPI-5482; GenBank AAO75568.1; UniProt Q8AAK3
β-galactosidase (BT4667;BT_4667), EC 3.2.1.23 - Bacteroides thetaiotaomicron VPI-5482; GenBank AAO79772.1; UniProt Q89YR4
exo-β-galactosidase porphyran-specific (NP1_22; BuGH2A), EC 3.2.1.23 - Bacteroides uniformis NP1; GenBank WP_234130811.1; UniProt A0A2D0TCC8; PDB 5T98, 5T99
agarolytic β-galactosidase (BuGH2C), EC 3.2.1.23 - Bacteroides uniformis NP1 A0A2D0TCC9 5T9A[B,C,D]
β-galactosidase (BIF3), EC 3.2.1.23 - Bifidobacterium bifidum DSM 20215; GenBank CAC14566.2; UniProt Q9F4D5; PDB 6QUB, 6QUC, 6QUD, 7NIT
lacto-N-neotetraose β-galactosidase (BbgIII), EC 3.2.1.23 - Bifidobacterium bifidum JCM 1254; GenBank BAI94821.1; UniProt D4QAP3; PDB 5DMY
β-galactosidase S1 specific for lactose (BbgIII), EC 3.2.1.108 - Bifidobacterium bifidum NCIMB 41171; GenBank ABE27152.1; UniProt A4K5H9
α-L-arabinopyranosidase (AbpBs; BKA19_1748), EC 3.2.1.- - Blastococcus saxobsidens DSM 44509 / KACC 20608T; GenBank RZU32059.1; UniProt A0A4Q7Y7T4
agarolytic β-galactosidase (J4772_24985; CL4994), EC 3.2.1.23 - Cohnella sp. LGH; GenBank QTH40796.1
α-L-arabinopyranosidase (Bgp2), EC 3.2.1.- - Microbacterium esteraromaticum GS514; GenBank AFC90218.1; UniProt H9A6H2
β-galactosidase A / B / C / D / 91 (Bga; BgaD; β-Gal-A; β-Gal-B; β-Gal-C; β-Gal-D; β-Glα-91; GALA), EC 3.2.1.23 - Niallia circulans ATCC 31382; GenBank BAJ61032.1; UniProt E5RWQ2; PDB 4YPJ, 8Q2H, 8Q4Y, 8Q51
β-galactosidase II (BgaB), EC 3.2.1.23 - Niallia circulans ATCC 31382; GenBank QJU69416.1; UniProt A0A6M5K904; PDB 7CWD, 7CWI
agarolytic β-galactosidase (Ph1566), EC 3.2.1.23 - Paraglaciecola hydrolytica S66; GenBank QEP52088.1; UniProt A0A5C2I9P9
agarotriose-specific β-galactosidase (BACPLE_01672), EC 3.2.1.23 - Phocaeicola plebeius DSM 17135; GenBank EDY95406.1; UniProt B5CY75
β-galactosidase (BgaA;SPD0562;SPD_0562), EC 3.2.1.23 - Streptococcus pneumoniae D39; GenBank ABJ53768.1; UniProt A0A0H2ZMI1, Q04LN6
β-galactosidase (BgaA), EC 3.2.1.23 - Streptococcus pneumoniae KNR7/87; GenBank AAF97242.1; UniProt Q9KGU0
β-galactosidase (BgaA;spr0565; specific for β-1,4-bonds)), EC 3.2.1.23 - Streptococcus pneumoniae R6; GenBank AAK99369.1; UniProt Q8DQP4
β-1,4-galactosidase A (BgaA;SP0648;SP_0648), EC 3.2.1.23 - Streptococcus pneumoniae TIGR4; GenBank AAK74795.1; UniProt A0A0H2UP19, Q9KGU0; PDB 4CU6, 4CU7, 4CU8, 4CUC
β-galactosidase 2D (Bga2D; Lacz1;Cst_c02440), EC 3.2.1.23 - Thermoclostridium stercorarium subsp. stercorarium DSM 8532; GenBank AGC67268.1; UniProt L7VP00
β-galactosidase 2B (Bga2B; Lacz3; Cst_c09830), EC 3.2.1.23 - Thermoclostridium stercorarium subsp. stercorarium DSM 8532; GenBank AGC67981.1; UniProt L7VND8
agarolytic β-galactosidase (VejABG;VEJY3_09170), EC 3.2.1.- - Vibrio sp. EJY3; GenBank AEX22320.1
β-galactosidase (Gal02II;GalB), EC 3.2.1.23 - Xanthomonas campestris pv. campestris; GenBank AAP86765.1; UniProt Q6X1E3
β-galactosidase (XC2985; XC_2985), EC 3.2.1.23 - Xanthomonas campestris pv. campestris str. 8004; GenBank AAY50033.1; UniProt A0A0H2X9M6
β-galactosidase (BgaB; zobellia_3633), EC 3.2.1.23 - Zobellia galactanivorans DsijT; GenBank CAZ97771.1; UniProt G0L1N0
agarolytic β-galactosidase (BgaF; zobellia_4655), EC 3.2.1.23 - Zobellia galactanivorans DsijT; GenBank CAZ98790.1; UniProt G0L4M6